PGBD1: predicted functional interactions
Reactome functional interaction network. Organism: Homo sapiens.

- PGBD1 has a predicted functional interaction (classifier score) with ZKSCAN3 (0.89), ZKSCAN4 (0.88), ZKSCAN8 (0.89).